5-methoxycarbonylmethyl-2-thiouridine-tRNA biosynthesis in Penicillium flavigenum

Class: tRNA modification. Proteins placed by automatic annotation (unreviewed entries).

Member: molybdopterin synthase sulfurtransferase (EC 2.8.1.11); molybdopterin-synthase adenylyltransferase (EC 2.7.7.80). Genes: uba4 (PENFLA_c001G02488, A0A1V6U3F3)
  [molybdopterin-synthase sulfur-carrier protein]-C-terminal Gly-Gly-AMP + S-sulfanyl-L-cysteinyl-[cysteine desulfurase] + AH2 = [molybdopterin-synthase sulfur-carrier protein]-C-terminal-Gly-aminoethanethioate + L-cysteinyl-[cysteine desulfurase] + A + AMP + 2 H(+) [RHEA:48612]
  [molybdopterin-synthase sulfur-carrier protein]-C-terminal Gly-Gly + ATP + H(+) = [molybdopterin-synthase sulfur-carrier protein]-C-terminal Gly-Gly-AMP + diphosphate [RHEA:43616]
Member: tRNA carboxymethyluridine synthase (EC 2.3.1.311). Genes: PENFLA_c007G03025 (A0A1V6TJH8)
  uridine(34) in tRNA + acetyl-CoA + S-adenosyl-L-methionine + H2O = 5-(carboxymethyl)uridine(34) in tRNA + 5'-deoxyadenosine + L-methionine + CoA + 2 H(+) [RHEA:61020]
Other members. Genes: URM1 (PENFLA_c053G02269, A0A1V6SGK7), PENFLA_c053G00455 (A0A1V6SGY4), NCS6 (PENFLA_c024G01688, A0A1V6STL7), PENFLA_c019G03912 (A0A1V6SZG2), PENFLA_c010G05481 (A0A1V6TEI0), PENFLA_c005G03511 (A0A1V6TPQ7), PENFLA_c001G06788 (A0A1V6U230), NCS2 (PENFLA_c001G10719, A0A1V6U3E0)
